Organism: Sphingomonas glacialis. Proteins placed by automatic annotation (unreviewed entries).

Sub-pathway: glycine from L-serine
Step 1 of 1: glycine hydroxymethyltransferase (EC 2.1.2.1). Genes: glyA (EAH76_13255, A0A502FTA0)
  (6R)-5,10-methylene-5,6,7,8-tetrahydrofolate + glycine + H2O = (6S)-5,6,7,8-tetrahydrofolate + L-serine [RHEA:15481]

Pathway: glycine biosynthesis (amino-acid biosynthesis) in Sphingomonas glacialis.
